Lipoprotein biosynthesis (N-acyl transfer) in Streptomyces sporangiiformans

Class: Protein modification. Proteins placed by automatic annotation (unreviewed entries).

Member: apolipoprotein N-acyltransferase (EC 2.3.1.269). Genes: lnt (FGD71_040630, A0A505DBJ7), lnt (FGD71_009230, A0A505DMM8)
  N-terminal S-1,2-diacyl-sn-glyceryl-L-cysteinyl-[lipoprotein] + a glycerophospholipid = N-acyl-S-1,2-diacyl-sn-glyceryl-L-cysteinyl-[lipoprotein] + a 2-acyl-sn-glycero-3-phospholipid + H(+) [RHEA:48228]
